Gut microbiome atlas model msp_1095: Glycolysis / Gluconeogenesis
Organism: unclassified Candidatus Gastranaerophilales (metagenomic species pangenome msp_1095)
15 reactions.
The model file names no subsystems; reactions are grouped by the subsystem or pathway that their identifiers have in BiGG, VMH, KEGG or MetaCyc, so a group may be only a fragment of its pathway.

reaction | equation | compartment | EC | gene rule | PMID
rxn00247: ATP:oxaloacetate carboxy-lyase (transphosphorylating) | ATP + Oxaloacetate + H+ => ADP + CO2 + Phosphoenolpyruvate | cytosol | 4.1.1.49 | - | -
rxn00148: ATP:pyruvate O2-phosphotransferase | ADP + Phosphoenolpyruvate => ATP + Pyruvate | cytosol | 2.7.1.40 | - | -
rxn00011: pyruvate:thiamin diphosphate acetaldehydetransferase | Pyruvate + TPP + H+ => CO2 + 2-Hydroxyethyl-ThPP | cytosol | 1.2.4.1, 2.2.1.6, 4.1.1.1 | - | -
rxn13974: pyruvate:ferredoxin 2-oxidoreductase (CoA-acetylating) | CoA + Pyruvate + 2 Oxidizedferredoxin => CO2 + Acetyl-CoA + 2 H+ + 2 Reducedferredoxin | cytosol | 1.2.7.1 | - | -
rxn00459: 2-Phospho-D-glycerate hydro-lyase | 2-Phospho-D-glycerate <=> H2O + Phosphoenolpyruvate | cytosol | 4.2.1.11 | - | -
rxn00543: Ethanol:NAD+ oxidoreductase | NAD + Ethanol <=> NADH + H+ + Acetaldehyde | cytosol | 1.1.1.1, 1.1.1.71 | - | -
rxn00506: Acetaldehyde:NAD+ oxidoreductase | H2O + NAD + Acetaldehyde => NADH + Acetate + 2 H+ | cytosol | 1.2.1.3, 1.2.1.5 | - | -
rxn00704: alpha-D-Glucose 1-phosphate 1,6-phosphomutase | Glucose-1-phosphate <=> D-glucose-6-phosphate | cytosol | 5.4.2.2, 5.4.2.5 | - | -
rxn01977: alpha-D-Glucose 6-phosphate ketol-isomerase | D-glucose-6-phosphate <=> beta-D-Glucose 6-phosphate | cytosol | 5.1.3.15, 5.3.1.9 | - | -
rxn02380: beta-D-Glucose 6-phosphate ketol-isomerase | beta-D-Glucose 6-phosphate <=> D-fructose-6-phosphate | cytosol | 5.3.1.9 | - | -
rxn00747: D-Glyceraldehyde-3-phosphate ketol-isomerase | Glyceraldehyde3-phosphate <=> Glycerone-phosphate | cytosol | 5.3.1.1 | - | -
rxn00781: D-Glyceraldehyde-3-phosphate:NAD+ oxidoreductase(phosphorylating) | NAD + Phosphate + Glyceraldehyde3-phosphate <=> NADH + 1,3-Bisphospho-D-glycerate | cytosol | 1.2.1.12, 1.2.1.13, 1.2.1.59 | - | -
rxn01100: ATP:3-phospho-D-glycerate 1-phosphotransferase | ADP + 1,3-Bisphospho-D-glycerate => ATP + H+ + 3-Phosphoglycerate | cytosol | 2.7.2.3 | - | -
rxn01106: 2-Phospho-D-glycerate 2,3-phosphomutase | 2-Phospho-D-glycerate <=> 3-Phosphoglycerate | cytosol | 5.4.2.1, 5.4.2.4 | - | -
rxn01169: ATP:D-glucose 6-phosphotransferase | ATP + beta-D-Glucose => ADP + beta-D-Glucose 6-phosphate | cytosol | 2.7.1.1, 2.7.1.2 | - | -